Organism: Pochonia chlamydosporia 170. Proteins placed by automatic annotation (unreviewed entries).

Sub-pathway: L-cysteine from L-homocysteine and L-serine
Step 1 of 2: cystathionine beta-synthase (EC 4.2.1.22). Genes: VFPPC_02166 (A0A179F6U3)
  L-homocysteine + L-serine = L,L-cystathionine + H2O [RHEA:10112]

Pathway: L-cysteine biosynthesis (amino-acid biosynthesis) in Pochonia chlamydosporia 170.
